Urate degradation in Blastomyces percursus

Class: Purine metabolism. Proteins placed by automatic annotation (unreviewed entries).

Sub-pathway: (S)-allantoin from urate
Step 1 of 3: factor independent urate hydroxylase (EC 1.7.3.3). Genes: ACJ73_09736 (A0A1J9P3A8)
  urate + O2 + H2O = 5-hydroxyisourate + H2O2 [RHEA:21368]
